Aradu.R9F07 targets
Arachis duranensis, PlantRegMap

Method: promoter scan with the factor's binding motif, no further support

Genes with the motif in their promoter (347):
Aradu.0124J, Aradu.01IYU, Aradu.0768L, Aradu.0F80G, Aradu.0G9H8, Aradu.0KG04, Aradu.0S6LE, Aradu.0ZE66, Aradu.10XKC, Aradu.1195M, Aradu.1697Q, Aradu.1J7MI, Aradu.1LK9I, Aradu.1RS71, Aradu.1V1PL, Aradu.1X8KR, Aradu.1ZH0J, Aradu.212BA, Aradu.22L4T, Aradu.22UP8, Aradu.29F4X, Aradu.2DG56, Aradu.2I2C0, Aradu.2KS45, Aradu.2V0VG,
Aradu.2Z71Q, Aradu.302GN, Aradu.30T5Z, Aradu.353YW, Aradu.35GCX, Aradu.3M1ZD, Aradu.3MG6J, Aradu.3N5ZX, Aradu.3TM2J, Aradu.404XL, Aradu.483IH, Aradu.4C6M9, Aradu.4CC43, Aradu.4HW6H, Aradu.4LQ1J, Aradu.4R4UF, Aradu.4V6Q9, Aradu.5043R, Aradu.50VF3, Aradu.523J8, Aradu.53IP4, Aradu.55CHH, Aradu.56N4K, Aradu.5C70A, Aradu.5H0AD,
Aradu.5I5EX, Aradu.5KK7K, Aradu.5M1Q4, Aradu.5Z359, Aradu.5Z6DY, Aradu.6308V, Aradu.64PSN, Aradu.64X5L, Aradu.68SXI, Aradu.6H84M, Aradu.6MI8W, Aradu.6Q57C, Aradu.6T12T, Aradu.6V7BA, Aradu.6WD6T, Aradu.72FIQ, Aradu.7510T, Aradu.77KDE, Aradu.77RZJ, Aradu.78U2V, Aradu.79EKZ, Aradu.79P2D, Aradu.7G9VD, Aradu.8025N, Aradu.855EU,
Aradu.86I8Y, Aradu.8BE3R, Aradu.8IR6G, Aradu.8JZ9I, Aradu.8MI05, Aradu.8N7Z6, Aradu.8Z41T, Aradu.926CB, Aradu.92DR8, Aradu.95W3J, Aradu.961SY, Aradu.9R9X3, Aradu.9S6SJ, Aradu.A18GR, Aradu.A2C46, Aradu.A2T6H, Aradu.A5RQ1, Aradu.A95T0, Aradu.AIM62, Aradu.AK2Z5, Aradu.AKZ9C, Aradu.AT2YE, Aradu.AT5AX, Aradu.B6T0L, Aradu.B78K2,
Aradu.B8F0I, Aradu.B8GCY, Aradu.BAG0N, Aradu.BF3MB, Aradu.BH0FU, Aradu.BU6Y2, Aradu.BXM5S, Aradu.C1A1J, Aradu.C23TA, Aradu.C6T61, Aradu.C70ST, Aradu.C7MSM, Aradu.C8WPL, Aradu.CK0W6, Aradu.CLG5D, Aradu.CQN7Q, Aradu.CS3IZ, Aradu.CX22A, Aradu.CX56M, Aradu.D0Z4W, Aradu.D2I4Y, Aradu.DAZ3P, Aradu.DC55P, Aradu.DC8XI, Aradu.DME0M,
Aradu.DP0XV, Aradu.DU36S, Aradu.E085S, Aradu.E1KPT, Aradu.E21Z2, Aradu.E41UY, Aradu.E4IE7, Aradu.E4Q6C, Aradu.E52Z4, Aradu.E7174, Aradu.E9LNV, Aradu.E9QI4, Aradu.EF1BQ, Aradu.EG2K3, Aradu.EGS0W, Aradu.EHA06, Aradu.EJS4C, Aradu.ET1ZZ, Aradu.EV0S1, Aradu.EV2Z9, Aradu.F5SDH, Aradu.F6EEQ, Aradu.FH0S1, Aradu.FH1T2, Aradu.FK6Z8,
Aradu.FL3HF, Aradu.FM34Z, Aradu.FP7U7, Aradu.FP8R8, Aradu.FP96F, Aradu.FPV9N, Aradu.FV4D1, Aradu.FZ6D2, Aradu.G0EI6, Aradu.G0NBN, Aradu.G2TI9, Aradu.G3S98, Aradu.G5LQM, Aradu.G7Z35, Aradu.G80YW, Aradu.G8ZY2, Aradu.GHF1Z, Aradu.GIY15, Aradu.GK38A, Aradu.GSE8A, Aradu.GUH8G, Aradu.H0450, Aradu.H19LX, Aradu.H7KMA, Aradu.HBT8X,
Aradu.HK9XD, Aradu.HVM1U, Aradu.HX175, Aradu.I3NDS, Aradu.I3WWV, Aradu.I9PC5, Aradu.IB7ZX, Aradu.ICY54, Aradu.IK3NB, Aradu.ISV3G, Aradu.IYV5T, Aradu.IZ2ME, Aradu.J4HT4, Aradu.JF1HA, Aradu.JGW2I, Aradu.JK3NU, Aradu.JM25Q, Aradu.JW5TE, Aradu.JZK1S, Aradu.K1DDT, Aradu.K3TQZ, Aradu.K9GUH, Aradu.KF5SH, Aradu.KH93E, Aradu.KKS6I,
Aradu.L80D4, Aradu.LBD98, Aradu.LGM0U, Aradu.LH6E2, Aradu.LJ1EB, Aradu.LQT7X, Aradu.M5V2I, Aradu.MFG61, Aradu.MJA96, Aradu.MT2DA, Aradu.MYS8G, Aradu.N0GRH, Aradu.N1HDN, Aradu.N446Y, Aradu.N4SND, Aradu.N6SDT, Aradu.N9YSB, Aradu.NX3Y5, Aradu.NZ8CP, Aradu.P2TU7, Aradu.P3C6F, Aradu.P4PR7, Aradu.PI9QC, Aradu.PKQ6L, Aradu.PNC9X,
Aradu.PNK28, Aradu.PZ2UH, Aradu.PZH7G, Aradu.Q4GS7, Aradu.Q5RXT, Aradu.Q70DU, Aradu.QG6VH, Aradu.QI6QN, Aradu.QIF3G, Aradu.QKY9N, Aradu.QL7M2, Aradu.QWZ7V, Aradu.R57KJ, Aradu.R66UF, Aradu.R8WWM, Aradu.RC8N3, Aradu.RCS61, Aradu.RE7P8, Aradu.RH9X1, Aradu.RIP3X, Aradu.RIY2G, Aradu.RLX6T, Aradu.S1K9U, Aradu.S283I, Aradu.S7CEF,
Aradu.SA2KN, Aradu.SDW66, Aradu.SPV18, Aradu.SY7XF, Aradu.T6B66, Aradu.T6BP2, Aradu.TA4YU, Aradu.TEP21, Aradu.THV7P, Aradu.TK1NR, Aradu.TP0J7, Aradu.TP64I, Aradu.TP6ZL, Aradu.TRY36, Aradu.TT8IZ, Aradu.TU38H, Aradu.TU52P, Aradu.TVQ04, Aradu.TWJ70, Aradu.TZ0YG, Aradu.U28DN, Aradu.U4B7L, Aradu.U6FJU, Aradu.U6UTS, Aradu.U7HHN,
Aradu.UB54A, Aradu.UBN0Y, Aradu.UC2H2, Aradu.UGB2T, Aradu.UR38U, Aradu.V0C7N, Aradu.V2836, Aradu.V2N56, Aradu.V31M2, Aradu.V6A3M, Aradu.VB0PQ, Aradu.VC40C, Aradu.VIF27, Aradu.VL3IZ, Aradu.VT3C0, Aradu.VV83I, Aradu.VZ8AW, Aradu.W08CF, Aradu.W09JH, Aradu.W3HAE, Aradu.W46ZZ, Aradu.W5GQC, Aradu.W7WN6, Aradu.WM2AE, Aradu.WNK0Q,
Aradu.WNZ6N, Aradu.WRA79, Aradu.WTU54, Aradu.X0ZKN, Aradu.X30C3, Aradu.X3DNJ, Aradu.X3LUW, Aradu.X513P, Aradu.X7C2B, Aradu.X9JT0, Aradu.X9YRF, Aradu.XA9R1, Aradu.XBG2F, Aradu.XBU3R, Aradu.XFQ8L, Aradu.XMS5F, Aradu.XPB6E, Aradu.XYA4T, Aradu.Y02KH, Aradu.Y1Z0R, Aradu.Y4VR1, Aradu.Y77A1, Aradu.Y8M5C, Aradu.YBU2T, Aradu.YC877,
Aradu.YF0WH, Aradu.YV0Y1, Aradu.YZ74J, Aradu.Z03WD, Aradu.Z0P7B, Aradu.Z2X98, Aradu.Z5BX3, Aradu.Z6HVH, Aradu.Z796C, Aradu.Z82JT, Aradu.Z89VJ, Aradu.Z9YF8, Aradu.ZAK9S, Aradu.ZC7YH, Aradu.ZF73D, Aradu.ZL79H, Aradu.ZL960, Aradu.ZMZ1U, Aradu.ZP3B3, Aradu.ZR9UI, Aradu.ZTT1T, Aradu.ZYI0Y
